MapMan bin: Chromatin organisation > post-translational histone modification > histone lysine methylation > class-I histone methyltransferase activities > PRC2 histone methylation complex > associated protein factors > histone H3 methylation reader (PWO)
Species: Trifolium pratense
Database: MapMan bin assignment (PLAZA 5.0)
Identifier: 12.3.3.2.1.2.6
Parent bin: Chromatin organisation > post-translational histone modification > histone lysine methylation > class-I histone methyltransferase activities > PRC2 histone methylation complex > associated protein factors

Genes assigned to this bin (3):
- TPR.G39947
- TPR.G8408
- TPR.G8747
